Purine metabolism in Bradyrhizobium icense LMTR 13
Subsystem of EMBL GEMs Bradyrhizobium icense LMTR 13, a genome-scale metabolic model of Bradyrhizobium icense LMTR 13. It holds 3 reactions.
The model file names no subsystems; reactions are grouped by the subsystem or pathway that their identifiers have in BiGG, VMH, KEGG or MetaCyc, so a group may be only a fragment of its pathway.

- ATP + Deoxyadenosine -> ADP + DAMP + H+ in the cytosol. Deoxyadenosine kinase (EC 2.7.1.76), no gene assigned.
- ATP + Deoxyguanosine -> ADP + DGMP + H+ in the cytosol. Deoxyguanosine kinase (EC 2.7.1.113, 2.7.1.145, 2.7.1.74), no gene assigned.
- Guanosine + H2O -> Guanine + D-Ribose in the cytosol. Gnnuc (EC 3.2.2.8), no gene assigned.